MapMan bin: Amino acid metabolism > biosynthesis > shikimate family
Species: Ceratophyllum demersum
Database: MapMan bin assignment (PLAZA 5.0)
Identifier: 4.1.5
Parent bin: Amino acid metabolism > biosynthesis
Child terms with annotated genes: Amino acid metabolism > biosynthesis > shikimate family > shikimate pathway (14); Amino acid metabolism > biosynthesis > shikimate family > phenylalanine and tyrosine (20); Amino acid metabolism > biosynthesis > shikimate family > tryptophan (15)

Amino acid metabolism > biosynthesis > shikimate family > shikimate pathway (14):
- CDE04G0743
- CDE01G0446
- CDE06G1358
- CDE04G1456
- CDE07G1562
- CDE04G2332
- CDE03G0321
- CDE04G1415
- CDE12G0626
- CDE02G2775
- CDE04G1180
- CDE11G0631
- CDE02G1558
- CDE06G1800

Amino acid metabolism > biosynthesis > shikimate family > phenylalanine and tyrosine (20):
- CDE04G2623
- CDE09G0048
- CDE03G0458
- CDE10G1221
- CDE05G3422
- CDE02G2260
- CDE08G0576
- CDE05G2733
- CDE05G2611
- CDE11G0805
- CDE01G0795
- CDE02G4561
- CDE02G2024
- CDE02G2831
- CDE06G2003
- CDE07G0629
- CDE05G0214
- CDE02G3955
- CDE06G0147
- CDE10G0006

Amino acid metabolism > biosynthesis > shikimate family > tryptophan (15):
CDE05G1999, CDE07G1695, CDE05G2824, CDE06G0167, CDE06G1481, CDE11G0429, CDE03G0497, CDE02G0097, CDE02G4500, CDE02G1466, CDE07G1756, CDE02G1598, CDE02G0658, CDE05G1639, CDE05G0666
